Pathway: Benzoate degradation - Bartonella apis
KEGG pathway bapi00362
Organism: Bartonella apis (Prokaryotes > Bacteria > Alphaproteobacteria > Bartonella)
The steps and any description are KEGG's general ones. This genome's genes are matched to them by orthology.
Class: Metabolism > Xenobiotics biodegradation and metabolism

## Reactions
  2-Oxo-2,3-dihydrofuran-5-acetate => 3-Oxoadipate. 2-Oxo-2,3-dihydrofuran-5-acetate + H2O <=> 3-Oxoadipate (R02991, EC 3.1.1.24). Catalysed by 3-oxoadipate enol-lactonase: BBC0122_014420.
  Cyclohexane-1-carboxylate => trans-4-Hydroxycyclohexanecarboxylate. Cyclohexane-1-carboxylate + 2 Reduced ferredoxin + Oxygen + 2 H+ <=> trans-4-Hydroxycyclohexanecarboxylate + 2 Oxidized ferredoxin + H2O (R13327, EC 1.14.15.40). Catalysed by ferredoxin, 2Fe-2S: BBC0122_010680.
  2-Hydroxy-2,4-pentadienoate => 4-Hydroxy-2-oxopentanoate. 2-Hydroxy-2,4-pentadienoate + H2O <=> 4-Hydroxy-2-oxopentanoate (R02601, EC 4.2.1.80). Catalysed by 2-keto-4-pentenoate hydratase: BBC0122_020430.
  3-Oxoadipate => 3-Oxoadipyl-CoA. Succinyl-CoA + 3-Oxoadipate <=> Succinate + 3-Oxoadipyl-CoA (R02990, EC 2.8.3.6). Catalysed by 3-oxoadipate CoA-transferase, alpha subunit: BBC0122_004230; 3-oxoadipate CoA-transferase, beta subunit: BBC0122_004220.
  3-Oxoadipyl-CoA => Succinyl-CoA + Acetyl-CoA. Succinyl-CoA + Acetyl-CoA <=> CoA + 3-Oxoadipyl-CoA (R00829, EC 2.3.1.16, 2.3.1.174). Catalysed by acetyl-CoA acyltransferase: BBC0122_004560; 3-oxoadipyl-CoA thiolase: BBC0122_004210.
  3,4-Dihydroxybenzoate => 3-Carboxy-cis,cis-muconate. 3,4-Dihydroxybenzoate + Oxygen <=> 3-Carboxy-cis,cis-muconate (R01631, EC 1.13.11.3). Catalysed by protocatechuate 3,4-dioxygenase, alpha subunit: BBC0122_014450; protocatechuate 3,4-dioxygenase, beta subunit: BBC0122_014440.
  3-Carboxy-cis,cis-muconate => 2-Carboxy-2,5-dihydro-5-oxofuran-2-acetate. 2-Carboxy-2,5-dihydro-5-oxofuran-2-acetate <=> 3-Carboxy-cis,cis-muconate (R03307, EC 5.5.1.2). Catalysed by 3-carboxy-cis,cis-muconate cycloisomerase: BBC0122_014540.
  2-Carboxy-2,5-dihydro-5-oxofuran-2-acetate <=> 2-Oxo-2,3-dihydrofuran-5-acetate. 2-Carboxy-2,5-dihydro-5-oxofuran-2-acetate <=> 2-Oxo-2,3-dihydrofuran-5-acetate + CO2 (R03470, EC 4.1.1.44). Catalysed by 4-carboxymuconolactone decarboxylase: BBC0122_004340, BBC0122_014430.
  4-Hydroxybenzoate <=> 3,4-Dihydroxybenzoate. 4-Hydroxybenzoate + Oxygen + NADPH + H+ <=> 3,4-Dihydroxybenzoate + NADP+ + H2O (R01298, EC 1.14.13.2). Catalysed by p-hydroxybenzoate 3-monooxygenase: BBC0122_014550.
  Pimeloyl-CoA => 6-Carboxyhex-2-enoyl-CoA. Pimeloyl-CoA + NAD+ <=> 6-Carboxyhex-2-enoyl-CoA + NADH + H+ (R05311, EC 1.3.1.62). Catalysed by pimeloyl-CoA dehydrogenase large subunit: BBC0122_004550; pimeloyl-CoA dehydrogenase small subunit: BBC0122_004540.
  3-Hydroxypimeloyl-CoA => 3-Oxopimeloyl-CoA. 3-Hydroxypimeloyl-CoA + NAD+ <=> 3-Oxopimeloyl-CoA + NADH + H+ (R05305, EC 1.1.1.35). Catalysed by 3-hydroxyacyl-CoA dehydrogenase: BBC0122_004570.
  3-Oxopimeloyl-CoA => Glutaryl-CoA. 3-Oxopimeloyl-CoA + CoA <=> Glutaryl-CoA + Acetyl-CoA (R05586, EC 2.3.1.16). Catalysed by acetyl-CoA acyltransferase: BBC0122_004560.
  (S)-3-Hydroxybutanoyl-CoA => Acetoacetyl-CoA. (S)-3-Hydroxybutanoyl-CoA + NADP+ <=> Acetoacetyl-CoA + NADPH + H+ (R01976, EC 1.1.1.157). Catalysed by 3-hydroxybutyryl-CoA dehydrogenase: BBC0122_000160.
  Acetoacetyl-CoA => Acetyl-CoA. 2 Acetyl-CoA <=> CoA + Acetoacetyl-CoA (R00238, EC 2.3.1.16, 2.3.1.9). Catalysed by acetyl-CoA C-acetyltransferase: BBC0122_004560, BBC0122_002380.

## Compounds on the reference map, across all species
Pyruvate; Acetyl-CoA; Oxaloacetate; Acetaldehyde; Catechol; Succinyl-CoA; Phenol; 4-Hydroxybenzoate; Benzoate; 2,3-Dihydroxybenzoate; 3,4-Dihydroxybenzoate; Acetoacetyl-CoA; Benzoyl-CoA; Glutaryl-CoA; Hydroquinone; 3-Hydroxybenzoate; 2-Hydroxy-2,4-pentadienoate; 2,5-Dihydroxybenzoate; 2-Hydroxymuconate semialdehyde; 3-Oxoadipate; Crotonoyl-CoA; Pimeloyl-CoA; (S)-3-Hydroxybutanoyl-CoA; 3-Carboxy-cis,cis-muconate; 2-Carboxy-2,5-dihydro-5-oxofuran-2-acetate; Benzene; Resorcinol; 2-Maleylacetate; 3-Oxoadipyl-CoA; Glutaconyl-1-CoA; cis,cis-Muconate; 2-Hydroxymuconate; 4-Methoxybenzoate; Benzene-1,2,4-triol; 4-Hydroxybenzoyl-CoA; gamma-Oxalocrotonate; 2-Oxo-2,3-dihydrofuran-5-acetate; 4-Hydroxy-2-oxopentanoate; 2-Pyrone-4,6-dicarboxylate; 3-Hydroxy-cis,cis-muconate; 4-Oxocyclohexanecarboxylate; cis-1,2-Dihydrobenzene-1,2-diol; 4-Carboxy-4-hydroxy-2-oxoadipate; (1E,3E)-4-Hydroxybuta-1,3-diene-1,2,4-tricarboxylate; trans-4-Hydroxycyclohexanecarboxylate; (1E)-4-Oxobut-1-ene-1,2,4-tricarboxylate; 3-Carboxy-2-hydroxymuconate semialdehyde; 4-Carboxy-2-hydroxymuconate semialdehyde; 3-Carboxy-2,5-dihydro-5-oxofuran-2-acetate; 2-Hydroxy-2-hydropyrone-4,6-dicarboxylate; Parapyruvate; 4-Methylene-2-oxoglutarate; (1R,6S)-1,6-Dihydroxycyclohexa-2,4-diene-1-carboxylate; Cyclohexa-1,5-diene-1-carbonyl-CoA; 2-Aminobenzenesulfonate; 3-Sulfocatechol; 3-Hydroxypimeloyl-CoA; 3-Oxopimeloyl-CoA; 6-Carboxyhex-2-enoyl-CoA; 6-Hydroxycyclohex-1-ene-1-carbonyl-CoA; Cyclohexa-2,5-diene-1-carbonyl-CoA; Cyclohexa-1,4-diene-1-carbonyl-CoA; Cyclohex-1-ene-1-carbonyl-CoA; 2-Hydroxycyclohexane-1-carbonyl-CoA; 2-Oxocyclohexane-1-carbonyl-CoA; 6-Oxocyclohex-1-ene-1-carbonyl-CoA; Cyclohexane-1-carboxylate; Cyclohexane-1-carbonyl-CoA; 5-Carboxy-2-pentenoyl-CoA; (S)-5-Oxo-2,5-dihydrofuran-2-acetate; 3,4-Didehydroadipyl-CoA; 3,4-Didehydroadipyl-CoA semialdehyde; 2,3-Epoxy-2,3-dihydrobenzoyl-CoA; 2,6-Dihydroxybenzoate; cis-4-Hydroxycyclohexane-1-carboxylate; 4-Oxocyclohex-2-ene-1-carboxylate; 4-Oxocyclohex-2,5-dienecarboxylate

## Related pathways
  Glycolysis / Gluconeogenesis; Citrate cycle (TCA cycle); Tyrosine metabolism; Phenylalanine metabolism; Aminobenzoate degradation; Folate biosynthesis
